MapMan bin: Secondary metabolism > terpenoids > carotenoid biosynthesis > carotenes > carotenoid isomerase (CrtISO)
Species: Gossypium hirsutum
Database: MapMan bin assignment (PLAZA 5.0)
Identifier: 9.1.6.1.7
Parent bin: Secondary metabolism > terpenoids > carotenoid biosynthesis > carotenes

Genes assigned to this bin (2):
- Gohir.A01G135800
- Gohir.D01G122900
